Protein sumoylation in Mucor plumbeus

Class: Protein modification. Proteins placed by automatic annotation (unreviewed entries).

Other members. Genes: INT46_007406 (A0A8H7QCM5), INT46_007555 (A0A8H7R3G5), INT46_007210 (A0A8H7V7T8)
